Folate biosynthesis in unclassified Clostridiales 5 (metagenomic species pangenome msp_0761)
Subsystem of Gut microbiome atlas model msp_0761, a genome-scale metabolic model of unclassified Clostridiales 5 (metagenomic species pangenome msp_0761). It holds 3 reactions.
The model file names no subsystems; reactions are grouped by the subsystem or pathway that their identifiers have in BiGG, VMH, KEGG or MetaCyc, so a group may be only a fragment of its pathway.

1. Tetrahydrofolate:L-glutamate gamma-ligase (ADP-forming), EC 6.3.2.17
   ATP + L-Glutamate + Tetrahydrofolate => ADP + Phosphate + H+ + THF-L-glutamate  (cytosol)

2. 7,8-dihydropteroate:L-glutamate ligase (ADP-forming), EC 6.3.2.12, 6.3.2.17
   ATP + L-Glutamate + Dihydropteroate => ADP + Phosphate + H+ + Dihydrofolate  (cytosol)

3. Dihydroneopterin triphosphate pyrophosphatase, EC 3.6.1.-
   H2O + 7,8-Dihydroneopterin 3'-triphosphate => PPi + Dihydroneopterin phosphate  (cytosol)